One subsystem of AGORA2 Prevotella copri CB7 DSM 18205, a genome-scale metabolic model of Prevotella copri CB7 DSM 18205, version 2.01: 12 reactions and 22 genes.
Reactions are grouped by the subsystem they have in other AGORA2 strains.

reaction | equation | compartment | EC | gene rule | PMID
3,4-Dihydroxy-2-butanone-4-phosphate synthase | D-ribulose 5-phosphate(2-) -> 3,4-dihydroxy-2-butanone 4-phosphate + Formate + proton | cytoplasm | 4.1.99.12 | 537011.5.peg.5178 or 537011.5.peg.522 | -
riboflavin synthase | 4-(1-D-Ribitylamino)-5-aminouracil + 3,4-dihydroxy-2-butanone 4-phosphate -> 6,7-Dimethyl-8-(1-D-ribityl)lumazine + 2 Water + hydrogenphosphate | cytoplasm | 2.5.1.9 | 537011.5.peg.2697 or 537011.5.peg.452 | -
riboflavin synthase | 2 6,7-Dimethyl-8-(1-D-ribityl)lumazine -> 4-(1-D-Ribitylamino)-5-aminouracil + Riboflavin | cytoplasm | 2.5.1.9 | 537011.5.peg.1484 or 537011.5.peg.3407 | -
Riboflavin Kinase | ATP + Riboflavin -> ADP + FMN + proton | cytoplasm | 2.7.1.26 | 537011.5.peg.5229 or 537011.5.peg.984 | -
FMN Adenylyltransferase | ATP + FMN + proton -> Flavin adenine dinucleotide oxidized + Diphosphate | cytoplasm | 2.7.7.2 | 537011.5.peg.5229 or 537011.5.peg.984 | -
FMN reductase | FMN + proton + Nicotinamide adenine dinucleotide phosphate - reduced -> Reduced FMN + Nicotinamide adenine dinucleotide phosphate | cytoplasm | 1.5.1.29 | 537011.5.peg.322 or 537011.5.peg.4051 | -
GTP cyclohydrolase II | GTP + 3 Water -> 2,5-Diamino-6-hydroxy-4-(5-phosphoribosylamino)-pyrimidine + Formate + 2 proton + Diphosphate | cytoplasm | 3.5.4.25 | 537011.5.peg.5178 or 537011.5.peg.522 | -
diaminohydroxyphosphoribosylaminopyrimidine deaminase | 2,5-Diamino-6-hydroxy-4-(5-phosphoribosylamino)-pyrimidine + Water + proton -> 5-Amino-6-(5-phosphoribosylamino)uracil + Ammonium | cytoplasm | 3.5.4.26 | 537011.5.peg.1908 or 537011.5.peg.4247 | -
5-amino-6-(5-phosphoribosylamino)uracil reductase | 5-Amino-6-(5-phosphoribosylamino)uracil + proton + Nicotinamide adenine dinucleotide phosphate - reduced -> 5-Amino-6-(5-phosphoribitylamino)uracil + Nicotinamide adenine dinucleotide phosphate | cytoplasm | 1.1.1.193 | 537011.5.peg.1908 or 537011.5.peg.4247 | -
pyrimidine phosphatase | 5-Amino-6-(5-phosphoribitylamino)uracil + Water -> 4-(1-D-Ribitylamino)-5-aminouracil + hydrogenphosphate | cytoplasm | 3.1.3.- | - | -
GTP diphosphokinase | ATP + GTP -> AMP + Guanosine 3-diphosphate 5-triphosphate + proton | cytoplasm | 2.7.6.5 | 537011.5.peg.1549 or 537011.5.peg.2363 or 537011.5.peg.3255 or 537011.5.peg.3473 | -
5-Nucleotidase (dTMP) | Water + NMN -> hydrogenphosphate + N-Ribosylnicotinamide | cytoplasm | 3.1.3.35, 3.1.3.5, 3.1.3.89 | (537011.5.peg.1696 and 537011.5.peg.1697) or 537011.5.peg.2175 or 537011.5.peg.3001 or (537011.5.peg.4846 and 537011.5.peg.4847) | -

Genes: 537011.5.peg.1908, 537011.5.peg.4247, 537011.5.peg.5178, 537011.5.peg.522, 537011.5.peg.5229, 537011.5.peg.984, 537011.5.peg.322, 537011.5.peg.4051, 537011.5.peg.1549, 537011.5.peg.2363, 537011.5.peg.3255, 537011.5.peg.3473, 537011.5.peg.1696, 537011.5.peg.1697, 537011.5.peg.2175, 537011.5.peg.3001, 537011.5.peg.4846, 537011.5.peg.4847, 537011.5.peg.2697, 537011.5.peg.452, 537011.5.peg.1484, 537011.5.peg.3407

Subsystem: Vitamin B2 metabolism